iIN800 (YeastsModels): Oxidative phosphorylation
Organism: Saccharomyces cerevisiae S288C
18 reactions and 15 genes.

reaction | equation | compartment | EC | gene rule | PMID
FUM1_2: Fumarate hydratase, mitochondrial | fumarate_C4H4O4 <-> malate_C4H6O5 | cytosol | 4.2.1.2 | FUM1 [YPL262W] | -
MDH2: Malate dehydrogenase, cytoplasmic | malate_C4H6O5 + NAD(+)_C21H27N7O14P2 <-> NADH_C21H29N7O14P2 + oxaloacetate_C4H4O5 | cytosol | 1.1.1.37 | MDH2 [YOL126C] | -
MDH3: Malate dehydrogenase, peroxisomal | malate_C4H6O5 + NAD(+)_C21H27N7O14P2 <-> NADH_C21H29N7O14P2 + oxaloacetate_C4H4O5 | cytosol | 1.1.1.37 | MDH3 [YDL078C] | -
NDH1: External NADH-ubiquinone oxidoreductase 1, mitochondrial | NADH_C21H29N7O14P2 [cytosol] + ubiquinone-9_C54H82O4 [mitochondrion] -> NAD(+)_C21H27N7O14P2 [cytosol] + ubiquinol [mitochondrion] | several | 1.6.5.3 | NDE1 [YMR145C] | -
NDH2: External NADH-ubiquinone oxidoreductase 2, mitochondrial | NADH_C21H29N7O14P2 [cytosol] + ubiquinone-9_C54H82O4 [mitochondrion] -> NAD(+)_C21H27N7O14P2 [cytosol] + ubiquinol [mitochondrion] | several | 1.6.5.3 | NDE2 [YDL085W] | -
IPP1: Inorganic pyrophosphatase | diphosphate_H4O7P2 -> 2 phosphate_H3O4P | cytosol | 3.6.1.1 | IPP1 [YBR011C] | -
PPA2: Inorganic pyrophosphatase, mitochondrial | diphosphate_H4O7P2 -> 2 phosphate_H3O4P | mitochondrion | 3.6.1.1 | PPA2 [YMR267W] | -
ATP1: ATP synthase subunit alpha, mitochondrial | ADP_C10H15N5O10P2 + phosphate_H3O4P -> ATP_C10H16N5O13P3 + 3 H(+)_p+1 | mitochondrion | - | ATP1 [YBL099W] | -
COX1: Cytochrome c oxidase subunit 1 | 4 ferrocytochrome c + 6 H(+)_p+1 + oxygen_O -> 4 ferricytochrome c | mitochondrion | 1.9.3.1 | COX1 [Q0045] | -
NCP1: NADPH--cytochrome P450 reductase | 2 ferricytochrome c [mitochondrion] + NADPH_C21H30N7O17P3 [cytosol] -> 2 ferrocytochrome c [mitochondrion] + NADP(+)_C21H28N7O17P3 [cytosol] | several | 1.6.2.4 | NCP1 [YHR042W] | -
RIP1: Cytochrome b-c1 complex subunit Rieske, mitochondrial | 2 ferricytochrome c + 1.5 H(+)_p+1 + ubiquinol -> 2 ferrocytochrome c + ubiquinone-9_C54H82O4 | mitochondrion | 1.10.2.2 | RIP1 [YEL024W] | -
U2_: Formate dehydrogenase | formate_CH2O2 [cytosol] + ubiquinone-9_C54H82O4 [mitochondrion] -> CO2_CO2 [cytosol] + 2 H(+)_p+1 [extracellular space] + ubiquinol [mitochondrion] | several | 1.2.2.1 | - | -
FUM1_1: Fumarate hydratase, mitochondrial | fumarate_C4H4O4 <-> malate_C4H6O5 | mitochondrion | 4.2.1.2 | FUM1 [YPL262W] | -
MDH1: Malate dehydrogenase, mitochondrial | malate_C4H6O5 + NAD(+)_C21H27N7O14P2 <-> NADH_C21H29N7O14P2 + oxaloacetate_C4H4O5 | mitochondrion | 1.1.1.37 | MDH1 [YKL085W] | -
NDI1: NADH-ubiquinone oxidoreductase, mitochondrial | NADH_C21H29N7O14P2 + ubiquinone-9_C54H82O4 -> NAD(+)_C21H27N7O14P2 + ubiquinol | mitochondrion | 1.6.5.3 | NDI1 [YML120C] | -
OSM1: Fumarate reductase | FADH2_C27H35N9O15P2 + fumarate_C4H4O4 -> FAD_C27H33N9O15P2 + succinate_C4H6O4 | mitochondrion | - | OSM1 [YJR051W] | -
SDH3_1: Succinate dehydrogenase [ubiquinone] cytochrome b subunit, mitochondrial | FAD_C27H33N9O15P2 + succinate_C4H6O4 <-> FADH2_C27H35N9O15P2 + fumarate_C4H4O4 | mitochondrion | 1.3.5.1 | SDH3 [YKL141W] | -
SDH3_2: Succinate dehydrogenase [ubiquinone] cytochrome b subunit, mitochondrial | FADH2_C27H35N9O15P2 + ubiquinone-9_C54H82O4 <-> FAD_C27H33N9O15P2 + ubiquinol | mitochondrion | 1.3.5.1 | SDH3 [YKL141W] | -

Genes: ATP1, COX1, FUM1, IPP1, MDH1, MDH2, MDH3, NCP1, NDE1, NDE2, NDI1, OSM1, PPA2, RIP1, SDH3